Tricarboxylic acid cycle in Sideroxydans lithotrophicus ES-1

Class: Carbohydrate metabolism. Proteins placed by automatic annotation (unreviewed entries).

Sub-pathway: oxaloacetate from (S)-malate (quinone route)
Step 1 of 1: malate dehydrogenase (quinone) (EC 1.1.5.4). Genes: mqo (Slit_0446, D5CM73)
  (S)-malate + a quinone = a quinol + oxaloacetate [RHEA:46012]

Sub-pathway: isocitrate from oxaloacetate
Step 1 of 2: citrate synthase (unknown stereospecificity) (EC 2.3.3.16); citrate (Si)-synthase (EC 2.3.3.1). Genes: Slit_1836 (D5CSX9)
  oxaloacetate + acetyl-CoA + H2O = citrate + CoA + H(+) [RHEA:16845]
Step 1 of 2: citrate synthase (unknown stereospecificity) (EC 2.3.3.16); citrate (Si)-synthase (EC 2.3.3.1); 2-methylcitrate synthase (EC 2.3.3.5). Genes: Slit_1189 (D5CR41)
  oxaloacetate + acetyl-CoA + H2O = citrate + CoA + H(+) [RHEA:16845]
  propanoyl-CoA + oxaloacetate + H2O = (2S,3S)-2-methylcitrate + CoA + H(+) [RHEA:23780]
Step 2 of 2: aconitate hydratase (EC 4.2.1.3); 2-methylisocitrate dehydratase (EC 4.2.1.99). Genes: Slit_1305 (D5CRF6)
  citrate = D-threo-isocitrate [RHEA:10336]
  (2S,3R)-3-hydroxybutane-1,2,3-tricarboxylate = 2-methyl-cis-aconitate + H2O [RHEA:17941]

Sub-pathway: succinate from succinyl-CoA (ligase route)
Step 1 of 1: succinate--CoA ligase (ADP-forming) (EC 6.2.1.5); succinate--CoA ligase (GDP-forming) (EC 6.2.1.4). Genes: sucC (Slit_0526, D5CMT0), sucD (Slit_0527, D5CMT1)
  succinate + ATP + CoA = succinyl-CoA + ADP + phosphate [RHEA:17661]
  GTP + succinate + CoA = succinyl-CoA + GDP + phosphate [RHEA:22120]

Sub-pathway: fumarate from succinate (eukaryal route)
Step 1 of 1: succinate dehydrogenase (EC 1.3.5.1). Genes: Slit_1839 (D5CSY2)
  a quinone + succinate = fumarate + a quinol [RHEA:40523]

Not placed at a step:
Other members. Genes: Slit_1840 (D5CSY3)
